Organism: Mus musculus (translated from human by orthology)
Evidence: text mining, prediction, high-throughput screens or automatic expansion of pathway diagrams; not curated as such by hand

Text-mined or predicted regulation:
- Transcription factors without a cited paper, each regulates transcription of [this gene product]: Adnp, Ascl1, E2f6, Fli1, Kdm5b, Mafb, Max, Mnt, Nr2f1, Pou5f1, Satb1, Tcf3, Thap1, Zbtb7a, Zkscan1, Znf143 [ReMap, DoRothEA confidence D]; Ctcf [PAZAR, ReMap, DoRothEA confidence B]; E2f1, Egr1, Esr1, Fos, Prdm14, Stat1 [PAZAR, DoRothEA confidence D]; Ets1 [HOCOMOCO, PAZAR, DoRothEA confidence C]; Hnf4a [HOCOMOCO, JASPAR, PAZAR, DoRothEA confidence C]; Neurod1 [ARACNe-GTEx, HOCOMOCO, JASPAR, ReMap, DoRothEA confidence B]; Tfap2c, Znf263 [HOCOMOCO, PAZAR, ReMap, DoRothEA confidence B]

Target: Grm4
Identifier: G3XA00